Organism: Pseudoponticoccus marisrubri. Proteins placed by automatic annotation (unreviewed entries).

Sub-pathway: GMP from XMP (L-Gln route)
Step 1 of 1: GMP synthase (glutamine-hydrolyzing) (EC 6.3.5.2). Genes: guaA (AVJ23_01125, A0A0W7WP88)
  XMP + L-glutamine + ATP + H2O = GMP + L-glutamate + AMP + diphosphate + 2 H(+) [RHEA:11680]

Pathway: GMP biosynthesis (purine metabolism) in Pseudoponticoccus marisrubri.
